Coenzyme A biosynthesis in Muricaecibacterium torontonense

Class: Cofactor biosynthesis. Proteins placed by automatic annotation (unreviewed entries).

Sub-pathway: CoA from (R)-pantothenate
Step 1 of 5: pantothenate kinase (EC 2.7.1.33). Genes: coaX (E5334_00135, A0A4V3RRC8)
  (R)-pantothenate + ATP = (R)-4'-phosphopantothenate + ADP + H(+) [RHEA:16373]
Step 3 of 5: phosphopantothenoylcysteine decarboxylase (EC 4.1.1.36); phosphopantothenate--cysteine ligase (CTP) (EC 6.3.2.5). Genes: coaBC (E5334_07005, A0A4S2EYX7)
  N-[(R)-4-phosphopantothenoyl]-L-cysteine + H(+) = (R)-4'-phosphopantetheine + CO2 [RHEA:16793]
  (R)-4'-phosphopantothenate + L-cysteine + CTP = N-[(R)-4-phosphopantothenoyl]-L-cysteine + CMP + diphosphate + H(+) [RHEA:19397]
Step 4 of 5: pantetheine-phosphate adenylyltransferase (EC 2.7.7.3). Genes: coaD (E5334_06895, A0A4S2F3S0)
  (R)-4'-phosphopantetheine + ATP + H(+) = 3'-dephospho-CoA + diphosphate [RHEA:19801]
Step 5 of 5: dephospho-CoA kinase (EC 2.7.1.24). Genes: coaE (E5334_06185, A0A4S2F074)
  3'-dephospho-CoA + ATP = ADP + CoA + H(+) [RHEA:18245]
